Phytohormone action > signalling peptides > NCRP (non-cysteine-rich-peptide) category > TDL-peptide activity > TDL-precursor polypeptide
Zea mays, MapMan bin assignment (MapMan store resource 537)

Identifier: 11.10.1.7.1
Parent bin: Phytohormone action > signalling peptides > NCRP (non-cysteine-rich-peptide) category > TDL-peptide activity

Genes assigned to this bin (5):
- LOC100285103 (TPD1)
- LOC100286268 (TPD1)
- LOC100286355 (TPD1)
- LOC103638925 (TPD1 protein homolog 1B)
- LOC103651938 (TPD1 protein homolog 1B)
